EMBL GEMs Alkaliphilus peptidifermentans DSM 18978: Fructose and mannose metabolism
Organism: Alkaliphilus peptidifermentans DSM 18978
3 reactions and 3 genes.
The model file names no subsystems; reactions are grouped by the subsystem or pathway that their identifiers have in BiGG, VMH, KEGG or MetaCyc, so a group may be only a fragment of its pathway.

reaction | equation | compartment | EC | gene rule | PMID
FBA2: D Fructose 1 phosphate D glyceraldehyde 3 phosphate lyase | D-Fructose 1-phosphate ⇌ Dihydroxyacetone phosphate + D-Glyceraldehyde | cytosol | 4.1.2.13 | WP_091540131.1 | -
MAN1PT: Mannose 1 phosphate guanylyltransferase | GTP + H+ + D-Mannose 1-phosphate → GDP-D-mannose + Diphosphate | cytosol | 2.7.7.13 | WP_091545723.1 | -
SBTD_D2: D sorbitol dehydrogenase  D fructose producing | Nicotinamide adenine dinucleotide + D-Sorbitol → D-Fructose + H+ + Nicotinamide adenine dinucleotide - reduced | cytosol | 1.1.1.15 | WP_091540133.1 | -

Genes: WP_091540131.1, WP_091545723.1, WP_091540133.1